# Pyrimidine metabolism - Xanthomonas axonopodis Xac29-1
KEGG pathway xao00240
Organism: Xanthomonas axonopodis Xac29-1 (Prokaryotes > Bacteria > other Gammaproteobacteria > Xanthomonas)
The steps and any description are KEGG's general ones. This genome's genes are matched to them by orthology.
Class: Metabolism > Nucleotide metabolism

## Pyrimidine deoxyribonucleotide biosynthesis, UDP => dTTP (module M00938, complete in this genome)
1) UDP => dUDP. dUDP + Thioredoxin disulfide + H2O <=> Thioredoxin + UDP (R02018, EC 1.17.4.1). Catalysed by ribonucleoside-diphosphate reductase alpha chain: XAC29_20525; ribonucleoside-diphosphate reductase beta chain: nrdF (XAC29_20520).
2) dUDP <=> dUTP. ATP + dUDP <=> ADP + dUTP (R02331, EC 2.7.4.6). Catalysed by nucleoside-diphosphate kinase: ndk (XAC29_10205).
3) dUTP => dUMP. dUTP + H2O <=> dUMP + Diphosphate (R02100, EC 3.6.1.23). Catalysed by dUTP diphosphatase: dut (XAC29_19850).
4) dUMP => dTMP. dUMP + 5,10-Methylenetetrahydrofolate <=> Dihydrofolate + dTMP (R02101, EC 2.1.1.45). Catalysed by thymidylate synthase: thyA (XAC29_04290).
5) dTMP => dTDP. ATP + dTMP <=> ADP + dTDP (R02094, EC 2.7.4.9). Catalysed by dTMP kinase: tmk (XAC29_20230).
6) dTDP <=> dTTP. ATP + dTDP <=> ADP + dTTP (R02093, EC 2.7.4.6). Catalysed by nucleoside-diphosphate kinase: ndk.

## Pyrimidine ribonucleotide biosynthesis, UMP => UDP/UTP,CDP/CTP (module M00052, complete in this genome)
1) UMP <=> UDP. ATP + UMP <=> ADP + UDP (R00158, EC 2.7.4.22). Catalysed by uridylate kinase: pyrH (XAC29_07165).
2) UDP <=> UTP. ATP + UDP <=> ADP + UTP (R00156, EC 2.7.4.6). Catalysed by nucleoside-diphosphate kinase: ndk.
3) UTP => CTP. ATP + UTP + Ammonia <=> ADP + Orthophosphate + CTP (R00571, EC 6.3.4.2). Catalysed by CTP synthase: pyrG (XAC29_08650). Alternatively: ATP + UTP + L-Glutamine + H2O <=> ADP + Orthophosphate + CTP + L-Glutamate (R00573, EC 6.3.4.2). Catalysed by CTP synthase: pyrG.
4) CTP <=> CDP. ATP + CDP <=> ADP + CTP (R00570, EC 2.7.4.6). Catalysed by nucleoside-diphosphate kinase: ndk.

## Deoxyribonucleotide biosynthesis, ADP/GDP/CDP/UDP => dATP/dGTP/dCTP/dUTP (module M00053, complete in this genome)
1) ADP => dADP. dADP + Thioredoxin disulfide + H2O <=> Thioredoxin + ADP (R02017, EC 1.17.4.1). Catalysed by ribonucleoside-diphosphate reductase alpha chain: XAC29_20525; ribonucleoside-diphosphate reductase beta chain: nrdF.
2) dADP => dATP. ATP + dADP <=> ADP + dATP (R01137, EC 2.7.4.6). Catalysed by nucleoside-diphosphate kinase: ndk.
3) New starting compound: GDP => dGDP. dGDP + Thioredoxin disulfide + H2O <=> GDP + Thioredoxin (R02019, EC 1.17.4.1). Catalysed by ribonucleoside-diphosphate reductase alpha chain: XAC29_20525; ribonucleoside-diphosphate reductase beta chain: nrdF.
4) dGDP => dGTP. ATP + dGDP <=> ADP + dGTP (R01857, EC 2.7.4.6). Catalysed by nucleoside-diphosphate kinase: ndk.
5) New starting compound: CDP => dCDP. dCDP + Thioredoxin disulfide + H2O <=> Thioredoxin + CDP (R02024, EC 1.17.4.1). Catalysed by ribonucleoside-diphosphate reductase alpha chain: XAC29_20525; ribonucleoside-diphosphate reductase beta chain: nrdF.
6) dCDP <=> dCTP. ATP + dCDP <=> ADP + dCTP (R02326, EC 2.7.4.6). Catalysed by nucleoside-diphosphate kinase: ndk.
7) New starting compound: UDP => dUDP. Reaction R02018 (XAC29_20525, nrdF), as in step 1 of module M00938.
8) dUDP <=> dUTP. Reaction R02331 (ndk), as in step 2 of module M00938.

## De novo pyrimidine biosynthesis, glutamine (+ PRPP) => UMP (module M00051, partly present)
1) L-Glutamine => Carbamoyl phosphate. 2 ATP + L-Glutamine + HCO3- + H2O <=> 2 ADP + Orthophosphate + L-Glutamate + Carbamoyl phosphate (R00575, EC 6.3.5.5). Catalysed by carbamoyl-phosphate synthase large subunit: carB (XAC29_09390); carbamoyl-phosphate synthase small subunit: XAC29_09380.
2) Carbamoyl phosphate => N-Carbamoyl-L-aspartate. Carbamoyl phosphate + L-Aspartate <=> Orthophosphate + N-Carbamoyl-L-aspartate (R01397, EC 2.1.3.2). Catalysed by aspartate carbamoyltransferase catalytic subunit: pyrB (XAC29_14825).
3) N-Carbamoyl-L-aspartate <=> (S)-Dihydroorotate. (S)-Dihydroorotate + H2O <=> N-Carbamoyl-L-aspartate (R01993, EC 3.5.2.3). Catalysed by dihydroorotase: XAC29_11960.
4) (S)-Dihydroorotate <=> Orotate. (S)-Dihydroorotate + Quinone <=> Orotate + Hydroquinone (R01868, EC 1.3.5.2). Catalysed by dihydroorotate dehydrogenase: XAC29_09070.
5) Orotate + 5-Phospho-alpha-D-ribose 1-diphosphate <=> Orotidine 5'-phosphate. Orotidine 5'-phosphate + Diphosphate <=> Orotate + 5-Phospho-alpha-D-ribose 1-diphosphate (R01870, EC 2.4.2.10). Catalysed by orotate phosphoribosyltransferase: pyrE (XAC29_19800).
6) Orotidine 5'-phosphate => UMP. Orotidine 5'-phosphate <=> UMP + CO2 (R00965, EC 4.1.1.23). Catalysed by orotidine-5'-phosphate decarboxylase: XAC29_21565.

## Further reactions
3-Oxopropanoate => 3-Hydroxypropanoate. 3-Hydroxypropanoate + NADP+ <=> 3-Oxopropanoate + NADPH + H+ (R09289, EC 1.1.1.-). Catalysed by 3-hydroxypropanoate dehydrogenase: XAC29_02825.
Uracil => UMP. UMP + Diphosphate <=> Uracil + 5-Phospho-alpha-D-ribose 1-diphosphate (R00966, EC 2.4.2.9). Catalysed by uracil phosphoribosyltransferase: upp (XAC29_12815).
UMP => Uridine. UMP + H2O <=> Uridine + Orthophosphate (R00963, EC 3.1.3.5). Catalysed by 5'-nucleotidase: XAC29_08040; 5'/3'-nucleotidase: surE (XAC29_08690).
UMP => Uracil. UMP + H2O <=> Uracil + D-Ribose 5-phosphate (R12955, EC 3.2.2.10). Catalysed by pyrimidine/purine-5'-nucleotide nucleosidase: XAC29_13615.
dUMP => dUDP. ATP + dUMP <=> ADP + dUDP (R02098, EC 2.7.4.9). Catalysed by dTMP kinase: tmk.
dUMP => Deoxyuridine. dUMP + H2O <=> Deoxyuridine + Orthophosphate (R02102, EC 3.1.3.5). Catalysed by 5'-nucleotidase: XAC29_08040; 5'/3'-nucleotidase: surE.
Deoxyuridine => dUMP. ATP + Deoxyuridine <=> ADP + dUMP (R02099, EC 2.7.1.21). Catalysed by thymidine kinase: XAC29_21595.
dTMP => Thymidine. dTMP + H2O <=> Thymidine + Orthophosphate (R01569, EC 3.1.3.5). Catalysed by 5'-nucleotidase: XAC29_08040; 5'/3'-nucleotidase: surE.
Thymidine => dTMP. ATP + Thymidine <=> ADP + dTMP (R01567, EC 2.7.1.21). Catalysed by thymidine kinase: XAC29_21595.
dTMP => Thymine. dTMP + H2O <=> Thymine + 2-Deoxy-D-ribose 1-phosphate (R12956, EC 3.2.2.10). Catalysed by pyrimidine/purine-5'-nucleotide nucleosidase: XAC29_13615.
dTTP => dTMP. dTTP + H2O <=> dTMP + Diphosphate (R11323, EC 3.6.1.9, 3.6.1.-). Catalysed by nucleoside triphosphate diphosphatase: mazG (XAC29_15590); nucleoside triphosphate pyrophosphatase: XAC29_14130.
UTP => UMP. UTP + H2O <=> UMP + Diphosphate (R00662, EC 3.6.1.9, 3.6.1.-). Catalysed by nucleoside triphosphate diphosphatase: mazG; nucleoside triphosphate pyrophosphatase: XAC29_14130; UTP pyrophosphatase: XAC29_06820.
CTP => CMP. CTP + H2O <=> CMP + Diphosphate (R00515, EC 3.6.1.9, 3.6.1.-). Catalysed by nucleoside triphosphate diphosphatase: mazG; nucleoside triphosphate pyrophosphatase: XAC29_14130.
CMP => Cytosine. CMP + H2O <=> Cytosine + D-Ribose 5-phosphate (R00510, EC 3.2.2.10). Catalysed by pyrimidine/purine-5'-nucleotide nucleosidase: XAC29_13615.
Cytosine => Uracil. Cytosine + H2O <=> Uracil + Ammonia (R00974, EC 3.5.4.1). Catalysed by cytosine/creatinine deaminase: XAC29_03245.
CMP => Cytidine. CMP + H2O <=> Cytidine + Orthophosphate (R00511, EC 3.1.3.5). Catalysed by 5'-nucleotidase: XAC29_08040; 5'/3'-nucleotidase: surE.
CMP <=> CDP. ATP + CMP <=> ADP + CDP (R00512, EC 2.7.4.25). Catalysed by CMP/dCMP kinase: cmk (XAC29_11655).
dCMP => Deoxycytidine. dCMP + H2O <=> Deoxycytidine + Orthophosphate (R01664, EC 3.1.3.5). Catalysed by 5'-nucleotidase: XAC29_08040; 5'/3'-nucleotidase: surE.
dCMP <=> dCDP. ATP + dCMP <=> ADP + dCDP (R01665, EC 2.7.4.25). Catalysed by CMP/dCMP kinase: cmk.
2'-Deoxy-5-hydroxymethylcytidine-5'-diphosphate => 2'-Deoxy-5-hydroxymethylcytidine-5'-triphosphate. 2'-Deoxy-5-hydroxymethylcytidine-5'-diphosphate + ATP <=> 2'-Deoxy-5-hydroxymethylcytidine-5'-triphosphate + ADP (R00139, EC 2.7.4.6). Catalysed by nucleoside-diphosphate kinase: ndk.
dCTP => dUTP. dCTP + H2O <=> dUTP + Ammonia (R02325, EC 3.5.4.13). Catalysed by dCTP deaminase: dcd (XAC29_13970).
5-Methylcytosine => Thymine. 5-Methylcytosine + H2O <=> Thymine + Ammonia (R01411, EC 3.5.4.1). Catalysed by cytosine/creatinine deaminase: XAC29_03245.
3'-UMP => Uridine. 3'-UMP + H2O <=> Uridine + Orthophosphate (R01877, EC 3.1.3.6). Catalysed by 5'/3'-nucleotidase: surE.
3'-CMP => Cytidine. 3'-CMP + H2O <=> Cytidine + Orthophosphate (R02370, EC 3.1.3.6). Catalysed by 5'/3'-nucleotidase: surE.

## Compounds on the reference map, across all species
UDP; DNA; RNA; CMP; CTP; L-Glutamine; UTP; Urea; beta-Alanine; UMP; Uracil; CDP; 5-Phospho-alpha-D-ribose 1-diphosphate; Carbamoyl phosphate; Thymine; Thymidine; 3-Oxopropanoate; dCMP; Orotate; Uridine; (S)-Dihydroorotate; dTDP; dTMP; dUMP; Cytosine; Malonate; 5,6-Dihydrouracil; N-Carbamoyl-L-aspartate; dCTP; dTTP; dUTP; Cytidine; Deoxyuridine; 2-Deoxy-D-ribose 1-phosphate; dCDP; Barbiturate; Deoxycytidine; 3',5'-Cyclic CMP; 3-Hydroxypropanoate; Orotidine 5'-phosphate; Pseudouridine 5'-phosphate; (R)-3-Amino-2-methylpropanoate; dUDP; 3'-UMP; Carbamate; Pseudouridine; Methylmalonate; 2',3'-Cyclic CMP; 2',3'-Cyclic UMP; 5-Methylcytosine; 3-Ureidopropionate; 5-Hydroxymethyldeoxycytidylate; 5-Methylbarbiturate; 3'-CMP; P1,P4-Bis(5'-uridyl) tetraphosphate; 2'-Deoxy-5-hydroxymethylcytidine-5'-diphosphate; 2'-Deoxy-5-hydroxymethylcytidine-5'-triphosphate; 3-Oxo-3-ureidopropanoate; (Z)-3-Ureidoacrylate peracid; (Z)-3-Peroxyaminoacrylate; Aminoacrylate; Ureidoacrylate; 3-Oxo-3-ureidoisobutyrate; (R)-5,6-Dihydrothymine; (R)-3-Ureidoisobutyrate; 3',5'-Cyclic UMP

## Modules complete in this genome
Pyrimidine ribonucleotide biosynthesis, UMP => UDP/UTP,CDP/CTP (M00052)
Deoxyribonucleotide biosynthesis, ADP/GDP/CDP/UDP => dATP/dGTP/dCTP/dUTP (M00053)
Pyrimidine deoxyribonucleotide biosynthesis, UDP => dTTP (M00938)

## Related pathways
Pentose phosphate pathway; Arginine biosynthesis; Alanine, aspartate and glutamate metabolism; Valine, leucine and isoleucine degradation; beta-Alanine metabolism
